A KEGG organism pathway
Organism: Cygnus atratus (black swan) (Eukaryotes > Animals > Birds > Anseriformes)
Derived from the reference map by orthology, which does not show that the pathway is active here.

Reaction sequence 1
1) Cholesterol => 20alpha-Hydroxycholesterol. Cholesterol + Oxygen + 2 H+ + 2 Reduced adrenal ferredoxin <=> 20alpha-Hydroxycholesterol + H2O + 2 Oxidized adrenal ferredoxin (R01454, EC 1.14.15.6). Catalysed by cholesterol monooxygenase (side-chain-cleaving): 118258137.
2) 20alpha-Hydroxycholesterol => 20alpha,22beta-Dihydroxycholesterol. 20alpha-Hydroxycholesterol + Oxygen + 2 Reduced adrenal ferredoxin + 2 H+ <=> 20alpha,22beta-Dihydroxycholesterol + H2O + 2 Oxidized adrenal ferredoxin (R04854, EC 1.14.15.6). Catalysed by cholesterol monooxygenase (side-chain-cleaving): 118258137.
3) From the substrate of step 1: Cholesterol => 22(R)-Hydroxycholesterol. Cholesterol + Oxygen + 2 Reduced adrenal ferredoxin + 2 H+ <=> 22(R)-Hydroxycholesterol + H2O + 2 Oxidized adrenal ferredoxin (R02723, EC 1.14.15.6). Catalysed by cholesterol monooxygenase (side-chain-cleaving): 118258137.
4) 22(R)-Hydroxycholesterol => 20alpha,22beta-Dihydroxycholesterol. 22(R)-Hydroxycholesterol + Oxygen + 2 Reduced adrenal ferredoxin + 2 H+ <=> 20alpha,22beta-Dihydroxycholesterol + H2O + 2 Oxidized adrenal ferredoxin (R04855, EC 1.14.15.6). Catalysed by cholesterol monooxygenase (side-chain-cleaving): 118258137.
5) 20alpha,22beta-Dihydroxycholesterol => Pregnenolone. 20alpha,22beta-Dihydroxycholesterol + Oxygen + 2 Reduced adrenal ferredoxin + 2 H+ <=> 4-Methylpentanal + Pregnenolone + 2 H2O + 2 Oxidized adrenal ferredoxin (R03933, EC 1.14.15.6). Catalysed by cholesterol monooxygenase (side-chain-cleaving): 118258137.
6) Pregnenolone <=> Progesterone. Pregnenolone + NAD+ <=> Progesterone + NADH + H+ (R02216, EC 1.1.1.145, 5.3.3.1). Catalysed by 3beta-hydroxy-Delta5-steroid dehydrogenase / steroid Delta-isomerase: HSD3B1 (118259816).

Reaction sequence 2
1) Pregnenolone => 17alpha-Hydroxypregnenolone. Pregnenolone + [Reduced NADPH---hemoprotein reductase] + Oxygen <=> 17alpha-Hydroxypregnenolone + [Oxidized NADPH---hemoprotein reductase] + H2O (R03783, EC 1.14.14.19). Catalysed by steroid 17alpha-monooxygenase / 17alpha-hydroxyprogesterone deacetylase: 118248702.
2) 17alpha-Hydroxypregnenolone => Dehydroepiandrosterone. 17alpha-Hydroxypregnenolone + [Reduced NADPH---hemoprotein reductase] + Oxygen <=> Dehydroepiandrosterone + Acetate + [Oxidized NADPH---hemoprotein reductase] + H2O (R08517, EC 1.14.14.32). Catalysed by steroid 17alpha-monooxygenase / 17alpha-hydroxyprogesterone deacetylase: 118248702.
3) Dehydroepiandrosterone => Androstenedione. Dehydroepiandrosterone + NAD+ <=> Androstenedione + NADH + H+ (R01837, EC 1.1.1.145, 5.3.3.1). Catalysed by 3beta-hydroxy-Delta5-steroid dehydrogenase / steroid Delta-isomerase: HSD3B1.
4) Androstenedione => 19-Hydroxyandrost-4-ene-3,17-dione. Androstenedione + [Reduced NADPH---hemoprotein reductase] + Oxygen <=> 19-Hydroxyandrost-4-ene-3,17-dione + [Oxidized NADPH---hemoprotein reductase] + H2O (R01840, EC 1.14.14.14). Catalysed by aromatase: 118251648.
5) 19-Hydroxyandrost-4-ene-3,17-dione => 19-Oxoandrost-4-ene-3,17-dione. 19-Hydroxyandrost-4-ene-3,17-dione + [Reduced NADPH---hemoprotein reductase] + Oxygen <=> 19-Oxoandrost-4-ene-3,17-dione + [Oxidized NADPH---hemoprotein reductase] + 2 H2O (R04759, EC 1.14.14.14). Catalysed by aromatase: 118251648.
6) 19-Oxoandrost-4-ene-3,17-dione => Estrone. 19-Oxoandrost-4-ene-3,17-dione + Oxygen + [Reduced NADPH---hemoprotein reductase] <=> Estrone + Formate + [Oxidized NADPH---hemoprotein reductase] + H2O (R02351, EC 1.14.14.14). Catalysed by aromatase: 118251648.

Reaction sequence 3
1) Pregnenolone => 17alpha-Hydroxypregnenolone. Reaction R03783 (118248702), as in step 1 of reaction sequence 2.
2) 17alpha-Hydroxypregnenolone => Dehydroepiandrosterone. Reaction R08517 (118248702), as in step 2 of reaction sequence 2.
3) Dehydroepiandrosterone => Androstenedione. Reaction R01837 (HSD3B1), as in step 3 of reaction sequence 2.
4) Androstenedione <=> Testosterone. Testosterone + NAD+ <=> Androstenedione + NADH + H+ (R01836, EC 1.1.1.239). Catalysed by 17beta-estradiol 17-dehydrogenase / 3alpha(17beta)-hydroxysteroid dehydrogenase (NAD+): HSD17B2 (118246468). Alternatively: Testosterone + NADP+ <=> Androstenedione + NADPH + H+ (R01838, EC 1.1.1.64). Catalysed by testosterone 17beta-dehydrogenase (NADP+): HSD17B3 (118257377).
5) Testosterone => Dihydrotestosterone. Dihydrotestosterone + NADP+ <=> Testosterone + NADPH + H+ (R02497, EC 1.3.1.22). Catalysed by 3-oxo-5-alpha-steroid 4-dehydrogenase 1: SRD5A1 (118250971); 3-oxo-5-alpha-steroid 4-dehydrogenase 2: SRD5A2 (118254293); 3-oxo-5-alpha-steroid 4-dehydrogenase 3 / polyprenol reductase: SRD5A3 (118249701).

Reaction sequence 4 (genes listed for only part of it)
1) Pregnenolone => 17alpha-Hydroxypregnenolone. Reaction R03783 (118248702), as in step 1 of reaction sequence 2.
2) 17alpha-Hydroxypregnenolone <=> 17alpha-Hydroxyprogesterone. 17alpha-Hydroxypregnenolone + NAD+ <=> 17alpha-Hydroxyprogesterone + NADH + H+ (R03327, EC 1.1.1.145, 5.3.3.1). Catalysed by 3beta-hydroxy-Delta5-steroid dehydrogenase / steroid Delta-isomerase: HSD3B1.
3) 17alpha-Hydroxyprogesterone => 5alpha-Pregnan-17alpha-ol-3,20-dione. 5alpha-Pregnan-17alpha-ol-3,20-dione + NADP+ <=> 17alpha-Hydroxyprogesterone + NADPH + H+ (R13215, EC 1.3.1.22). Catalysed by 3-oxo-5-alpha-steroid 4-dehydrogenase 1: SRD5A1.
4) 5alpha-Pregnan-17alpha-ol-3,20-dione => 5alpha-Pregnane-3alpha,17alpha-diol-20-one. Reaction R13216 or R13217. No gene is listed for this step.
5) 5alpha-Pregnane-3alpha,17alpha-diol-20-one => Androsterone. 5alpha-Pregnane-3alpha,17alpha-diol-20-one + [Reduced NADPH---hemoprotein reductase] + Oxygen <=> Androsterone + Acetate + [Oxidized NADPH---hemoprotein reductase] + H2O (R13218, EC 1.14.14.32). Catalysed by steroid 17alpha-monooxygenase / 17alpha-hydroxyprogesterone deacetylase: 118248702.
6) Androsterone => Androstan-3alpha,17beta-diol. Androstan-3alpha,17beta-diol + NAD+ <=> Androsterone + NADH + H+ (R13039, EC 1.1.1.-). Catalysed by hydroxysteroid 17beta dehydrogenase 11: HSD17B11 (118247959), 118247966. Alternatively: Androsterone + NADPH + H+ <=> Androstan-3alpha,17beta-diol + NADP+ (R13219, EC 1.1.1.64). Catalysed by testosterone 17beta-dehydrogenase (NADP+): HSD17B3.
7) Androstan-3alpha,17beta-diol <=> Dihydrotestosterone. Androstan-3alpha,17beta-diol + NAD+ <=> Dihydrotestosterone + NADH + H+ (R04330, EC 1.1.1.-). Catalysed by 11-cis-retinol dehydrogenase / 3alpha-hydroxysteroid dehydrogenase: RDH5 (118261018); retinol dehydrogenase / 3alpha-hydroxysteroid dehydrogenase: 118261713.

Reaction sequence 5 (genes listed for only part of it)
1) Progesterone => 17alpha-Hydroxyprogesterone. Progesterone + [Reduced NADPH---hemoprotein reductase] + Oxygen <=> 17alpha-Hydroxyprogesterone + [Oxidized NADPH---hemoprotein reductase] + H2O (R02211, EC 1.14.14.19). Catalysed by steroid 17alpha-monooxygenase / 17alpha-hydroxyprogesterone deacetylase: 118248702.
2) 17alpha-Hydroxyprogesterone => 11-Deoxycortisol. 17alpha-Hydroxyprogesterone + [Reduced NADPH---hemoprotein reductase] + Oxygen <=> 11-Deoxycortisol + [Oxidized NADPH---hemoprotein reductase] + H2O (R03326, EC 1.14.14.16). Catalysed by steroid 21-monooxygenase: 118260326.
3) 11-Deoxycortisol => Cortisol. Reaction R02843. No gene is listed for this step.
4) Cortisol => Cortisone. Cortisol + NAD+ <=> Cortisone + NADH + H+ (R02834, EC 1.1.1.-). Catalysed by corticosteroid 11-beta-dehydrogenase isozyme 2: HSD11B2 (118246491). Alternatively: Cortisol + NADP+ <=> Cortisone + NADPH + H+ (R02836, EC 1.1.1.146). Catalysed by corticosteroid 11-beta-dehydrogenase isozyme 1: 118255270, 118255421, HSD11B1L (118260026).

Further reactions
* Progesterone => 11-Deoxycorticosterone. Progesterone + [Reduced NADPH---hemoprotein reductase] + Oxygen <=> 11-Deoxycorticosterone + [Oxidized NADPH---hemoprotein reductase] + H2O (R02213, EC 1.14.14.16). Catalysed by steroid 21-monooxygenase: 118260326.
* Pregnenolone => 21-Hydroxypregnenolone. Pregnenolone + [Reduced NADPH---hemoprotein reductase] + Oxygen <=> 21-Hydroxypregnenolone + [Oxidized NADPH---hemoprotein reductase] + H2O (R03784, EC 1.14.14.16). Catalysed by steroid 21-monooxygenase: 118260326.
* 21-Hydroxypregnenolone => 11-Deoxycorticosterone. 21-Hydroxypregnenolone + NAD+ <=> 11-Deoxycorticosterone + NADH + H+ (R04163, EC 1.1.1.145, 5.3.3.1). Catalysed by 3beta-hydroxy-Delta5-steroid dehydrogenase / steroid Delta-isomerase: HSD3B1.
* 11-Deoxycorticosterone => 5alpha-Dihydrodeoxycorticosterone. 11-Deoxycorticosterone + NADPH + H+ <=> 5alpha-Dihydrodeoxycorticosterone + NADP+ (R08954, EC 1.3.1.22). Catalysed by 3-oxo-5-alpha-steroid 4-dehydrogenase 1: SRD5A1; 3-oxo-5-alpha-steroid 4-dehydrogenase 2: SRD5A2; 3-oxo-5-alpha-steroid 4-dehydrogenase 3 / polyprenol reductase: SRD5A3.
* Pregnenolone => 3beta-Hydroxypregn-5-en-20-one sulfate. Pregnenolone + Sulfate <=> 3beta-Hydroxypregn-5-en-20-one sulfate + H2O (R08942, EC 3.1.6.2). Catalysed by steryl-sulfatase: STS (118245687).
* Pregnenolone => 7alpha-Hydroxypregnenolone. Pregnenolone + NADPH + H+ + Oxygen <=> 7alpha-Hydroxypregnenolone + NADP+ + H2O (R08943, EC 1.14.14.29). Catalysed by 25/26-hydroxycholesterol 7alpha-hydroxylase: 118259705.
* Pregnenolone => 3beta-Hydroxypregn-5-en-20-one sulfate. Pregnenolone + 3'-Phosphoadenylyl sulfate <=> 3beta-Hydroxypregn-5-en-20-one sulfate + Adenosine 3',5'-bisphosphate (R08978, EC 2.8.2.2). Catalysed by alcohol sulfotransferase: 118259879.
* 17alpha-Hydroxypregnenolone => 17alpha,21-Dihydroxypregnenolone. 17alpha-Hydroxypregnenolone + [Reduced NADPH---hemoprotein reductase] + Oxygen <=> 17alpha,21-Dihydroxypregnenolone + [Oxidized NADPH---hemoprotein reductase] + H2O (R04675, EC 1.14.14.16). Catalysed by steroid 21-monooxygenase: 118260326.
* 17alpha,21-Dihydroxypregnenolone => 11-Deoxycortisol. 11-Deoxycortisol + H+ + NADH <=> 17alpha,21-Dihydroxypregnenolone + NAD+ (R04849, EC 1.1.1.145, 5.3.3.1). Catalysed by 3beta-hydroxy-Delta5-steroid dehydrogenase / steroid Delta-isomerase: HSD3B1.
* 11beta,17alpha,21-Trihydroxypregnenolone => Cortisol. Cortisol + H+ + NADH <=> 11beta,17alpha,21-Trihydroxypregnenolone + NAD+ (R02840, EC 1.1.1.145, 5.3.3.1). Catalysed by 3beta-hydroxy-Delta5-steroid dehydrogenase / steroid Delta-isomerase: HSD3B1.
* Cortisol => Dihydrocortisol. Dihydrocortisol + NADP+ <=> Cortisol + NADPH + H+ (R02841, EC 1.3.1.3). Catalysed by 3-oxo-5-beta-steroid 4-dehydrogenase: AKR1D1 (118255483).
* 11beta-Hydroxyandrost-4-ene-3,17-dione => Adrenosterone. 11beta-Hydroxyandrost-4-ene-3,17-dione + NADP+ <=> Adrenosterone + NADPH + H+ (R04758, EC 1.1.1.146). Catalysed by corticosteroid 11-beta-dehydrogenase isozyme 1: 118255270, 118255421, HSD11B1L.
* 11beta-Hydroxyandrost-4-ene-3,17-dione => 11beta,17beta-Dihydroxy-4-androsten-3-one. 11beta,17beta-Dihydroxy-4-androsten-3-one + NAD+ <=> 11beta-Hydroxyandrost-4-ene-3,17-dione + NADH + H+ (R08945, EC 1.1.1.62). Catalysed by 17beta-estradiol 17-dehydrogenase: HSD17B1 (118259178); 17beta-estradiol 17-dehydrogenase / very-long-chain 3-oxoacyl-CoA reductase: HSD17B12 (118250775); 17beta-estradiol 17-dehydrogenase / 3alpha(17beta)-hydroxysteroid dehydrogenase (NAD+): HSD17B2; 17beta-estradiol 17-dehydrogenase / 3beta-hydroxysteroid 3-dehydrogenase: HSD17B7 (118243454).
* 11beta-Hydroxyandrost-4-ene-3,17-dione => 11beta,17beta-Dihydroxy-4-androsten-3-one. 11beta,17beta-Dihydroxy-4-androsten-3-one + NADP+ <=> 11beta-Hydroxyandrost-4-ene-3,17-dione + NADPH + H+ (R08980, EC 1.1.1.62). Catalysed by 17beta-estradiol 17-dehydrogenase: HSD17B1; 17beta-estradiol 17-dehydrogenase / very-long-chain 3-oxoacyl-CoA reductase: HSD17B12; 17beta-estradiol 17-dehydrogenase / 3alpha(17beta)-hydroxysteroid dehydrogenase (NAD+): HSD17B2; 17beta-estradiol 17-dehydrogenase / 3beta-hydroxysteroid 3-dehydrogenase: HSD17B7.
* 21-Deoxycortisol => Cortisol. 21-Deoxycortisol + [Reduced NADPH---hemoprotein reductase] + Oxygen <=> Cortisol + [Oxidized NADPH---hemoprotein reductase] + H2O (R02838, EC 1.14.14.16). Catalysed by steroid 21-monooxygenase: 118260326.
* 21-Deoxycortisol => 11beta-Hydroxyandrost-4-ene-3,17-dione. 21-Deoxycortisol + [Reduced NADPH---hemoprotein reductase] + Oxygen <=> 11beta-Hydroxyandrost-4-ene-3,17-dione + Acetate + [Oxidized NADPH---hemoprotein reductase] + H2O (R13460, EC 1.14.14.32). Catalysed by steroid 17alpha-monooxygenase / 17alpha-hydroxyprogesterone deacetylase: 118248702.
* 17alpha-Hydroxyprogesterone => Androstenedione. 17alpha-Hydroxyprogesterone + [Reduced NADPH---hemoprotein reductase] + Oxygen <=> Androstenedione + Acetate + [Oxidized NADPH---hemoprotein reductase] + H2O (R08518, EC 1.14.14.32). Catalysed by steroid 17alpha-monooxygenase / 17alpha-hydroxyprogesterone deacetylase: 118248702.
* Androstenedione => 5beta-Androstane-3,17-dione. 5beta-Androstane-3,17-dione + NADP+ <=> H+ + NADPH + Androstenedione (R01835, EC 1.3.1.3). Catalysed by 3-oxo-5-beta-steroid 4-dehydrogenase: AKR1D1.
* Etiocholanolone => Etiocholan-3alpha-ol-17-one 3-glucuronide. Etiocholanolone + UDP-glucuronate <=> Etiocholan-3alpha-ol-17-one 3-glucuronide + UDP (R04352, EC 2.4.1.17). Catalysed by glucuronosyltransferase: 118243138, 118243162, 118243164, 118243165, 118247811, 118259196, 126913347.
* Androstenedione => 5alpha-Androstane-3,17-dione. 5alpha-Androstane-3,17-dione + NADP+ <=> Androstenedione + NADPH + H+ (R10242, EC 1.3.1.22). Catalysed by 3-oxo-5-alpha-steroid 4-dehydrogenase 1: SRD5A1; 3-oxo-5-alpha-steroid 4-dehydrogenase 2: SRD5A2; 3-oxo-5-alpha-steroid 4-dehydrogenase 3 / polyprenol reductase: SRD5A3.
* 5alpha-Androstane-3,17-dione => Androsterone. Androsterone + NAD+ <=> 5alpha-Androstane-3,17-dione + NADH + H+ (R02476, EC 1.1.1.-). Catalysed by 11-cis-retinol dehydrogenase / 3alpha-hydroxysteroid dehydrogenase: RDH5; retinol dehydrogenase / 3alpha-hydroxysteroid dehydrogenase: 118261713.
* Androsterone => Androsterone glucuronide. Androsterone + UDP-glucuronate <=> Androsterone glucuronide + UDP (R02478, EC 2.4.1.17). Catalysed by glucuronosyltransferase: 118243138, 118243162, 118243164, 118243165, 118247811, 118259196, 126913347.
* 5alpha-Androstane-3,17-dione => Dihydrotestosterone. 5alpha-Androstane-3,17-dione + NADPH + H+ <=> Dihydrotestosterone + NADP+ (R13220, EC 1.1.1.64). Catalysed by testosterone 17beta-dehydrogenase (NADP+): HSD17B3.
* Cholesterol => Cholesterol sulfate. Cholesterol + Sulfate <=> Cholesterol sulfate + H2O (R08941, EC 3.1.6.2). Catalysed by steryl-sulfatase: STS.
* Cholesterol => Cholesterol sulfate. Cholesterol + 3'-Phosphoadenylyl sulfate <=> Cholesterol sulfate + Adenosine 3',5'-bisphosphate (R08977, EC 2.8.2.2). Catalysed by alcohol sulfotransferase: 118259879.
* 20alpha-Hydroxycholesterol => 17alpha,20alpha-Dihydroxycholesterol. 20alpha-Hydroxycholesterol + [Reduced NADPH---hemoprotein reductase] + Oxygen <=> 17alpha,20alpha-Dihydroxycholesterol + [Oxidized NADPH---hemoprotein reductase] + H2O (R04853, EC 1.14.14.19). Catalysed by steroid 17alpha-monooxygenase / 17alpha-hydroxyprogesterone deacetylase: 118248702.
* 17alpha,20alpha-Dihydroxycholesterol => 4-Methylpentanal + 17alpha-Hydroxypregnenolone. 17alpha,20alpha-Dihydroxycholesterol + 2 Oxygen + 4 H+ + 4 Reduced adrenal ferredoxin <=> 17alpha-Hydroxypregnenolone + 4-Methylpentanal + 3 H2O + 4 Oxidized adrenal ferredoxin (R04676, EC 1.14.15.6). Catalysed by cholesterol monooxygenase (side-chain-cleaving): 118258137.
* Progesterone => 5alpha-Pregnane-3,20-dione. 5alpha-Pregnane-3,20-dione + NADP+ <=> Progesterone + NADPH + H+ (R02208, EC 1.3.1.22). Catalysed by 3-oxo-5-alpha-steroid 4-dehydrogenase 1: SRD5A1; 3-oxo-5-alpha-steroid 4-dehydrogenase 2: SRD5A2; 3-oxo-5-alpha-steroid 4-dehydrogenase 3 / polyprenol reductase: SRD5A3.
* Allopregnanolone => 5alpha-Pregnane-3alpha,17alpha-diol-20-one. Allopregnanolone + [Reduced NADPH---hemoprotein reductase] + Oxygen <=> 5alpha-Pregnane-3alpha,17alpha-diol-20-one + [Oxidized NADPH---hemoprotein reductase] + H2O (R13213, EC 1.14.14.19). Catalysed by steroid 17alpha-monooxygenase / 17alpha-hydroxyprogesterone deacetylase: 118248702.
* 5alpha-Pregnane-3,20-dione => 5alpha-Pregnan-17alpha-ol-3,20-dione. 5alpha-Pregnane-3,20-dione + [Reduced NADPH---hemoprotein reductase] + Oxygen <=> 5alpha-Pregnan-17alpha-ol-3,20-dione + [Oxidized NADPH---hemoprotein reductase] + H2O (R13212, EC 1.14.14.19). Catalysed by steroid 17alpha-monooxygenase / 17alpha-hydroxyprogesterone deacetylase: 118248702.
* Progesterone <=> 5beta-Pregnane-3,20-dione. 5beta-Pregnane-3,20-dione + Acceptor <=> Progesterone + Reduced acceptor (R02215, EC 1.3.99.6). Catalysed by 3-oxo-5-beta-steroid 4-dehydrogenase: AKR1D1.
* 11beta-Hydroxyprogesterone => Corticosterone. 11beta-Hydroxyprogesterone + [Reduced NADPH---hemoprotein reductase] + Oxygen <=> Corticosterone + [Oxidized NADPH---hemoprotein reductase] + H2O (R03849, EC 1.14.14.16). Catalysed by steroid 21-monooxygenase: 118260326.
* Corticosterone => 11-Dehydrocorticosterone. Corticosterone + NAD+ <=> 11-Dehydrocorticosterone + NADH + H+ (R03847, EC 1.1.1.-). Catalysed by corticosteroid 11-beta-dehydrogenase isozyme 2: HSD11B2.
* Corticosterone => 11-Dehydrocorticosterone. Corticosterone + NADP+ <=> 11-Dehydrocorticosterone + NADPH + H+ (R03848, EC 1.1.1.146). Catalysed by corticosteroid 11-beta-dehydrogenase isozyme 1: 118255270, 118255421, HSD11B1L.
* 11beta-Hydroxyprogesterone => 21-Deoxycortisol. 21-Deoxycortisol + [Oxidized NADPH---hemoprotein reductase] + H2O <=> 11beta-Hydroxyprogesterone + [Reduced NADPH---hemoprotein reductase] + Oxygen (R04852, EC 1.14.14.19). Catalysed by steroid 17alpha-monooxygenase / 17alpha-hydroxyprogesterone deacetylase: 118248702.
* Progesterone => 5beta-Pregnane-3,20-dione. Progesterone + NADPH + H+ <=> 5beta-Pregnane-3,20-dione + NADP+ (R02219, EC 1.3.1.3). Catalysed by 3-oxo-5-beta-steroid 4-dehydrogenase: AKR1D1.
* Dehydroepiandrosterone => Dehydroepiandrosterone sulfate. 3'-Phosphoadenylyl sulfate + Dehydroepiandrosterone <=> Adenosine 3',5'-bisphosphate + Dehydroepiandrosterone sulfate (R03405, EC 2.8.2.2). Catalysed by alcohol sulfotransferase: 118259879.
* Dehydroepiandrosterone sulfate => Dehydroepiandrosterone. Dehydroepiandrosterone sulfate + H2O <=> Dehydroepiandrosterone + Sulfate (R03404, EC 3.1.6.2). Catalysed by steryl-sulfatase: STS.
* Androstenediol => Testosterone. Testosterone + H+ + NADH <=> Androstenediol + NAD+ (R02499, EC 1.1.1.145, 5.3.3.1). Catalysed by 3beta-hydroxy-Delta5-steroid dehydrogenase / steroid Delta-isomerase: HSD3B1.
* Testosterone => 5beta-Dihydrotestosterone. 5beta-Dihydrotestosterone + NADP+ <=> Testosterone + NADPH + H+ (R02498, EC 1.3.1.3). Catalysed by 3-oxo-5-beta-steroid 4-dehydrogenase: AKR1D1.
* Testosterone => 19-Hydroxytestosterone. Testosterone + [Reduced NADPH---hemoprotein reductase] + Oxygen <=> 19-Hydroxytestosterone + [Oxidized NADPH---hemoprotein reductase] + H2O (R02501, EC 1.14.14.14). Catalysed by aromatase: 118251648.
* 19-Hydroxytestosterone => 19-Oxotestosterone. 19-Hydroxytestosterone + [Reduced NADPH---hemoprotein reductase] + Oxygen <=> 19-Oxotestosterone + [Oxidized NADPH---hemoprotein reductase] + 2 H2O (R04761, EC 1.14.14.14). Catalysed by aromatase: 118251648.
* 19-Oxotestosterone => Estradiol-17beta. 19-Oxotestosterone + Oxygen + [Reduced NADPH---hemoprotein reductase] <=> Estradiol-17beta + Formate + [Oxidized NADPH---hemoprotein reductase] + H2O (R03087, EC 1.14.14.14). Catalysed by aromatase: 118251648.
* Estradiol-17beta <=> Estrone. Estradiol-17beta + NAD+ <=> Estrone + NADH + H+ (R02352, EC 1.1.1.62). Catalysed by 17beta-estradiol 17-dehydrogenase: HSD17B1; 17beta-estradiol 17-dehydrogenase / very-long-chain 3-oxoacyl-CoA reductase: HSD17B12; 17beta-estradiol 17-dehydrogenase / 3alpha(17beta)-hydroxysteroid dehydrogenase (NAD+): HSD17B2; 17beta-estradiol 17-dehydrogenase / 3beta-hydroxysteroid 3-dehydrogenase: HSD17B7.
* 2-Hydroxyestrone => 2-Methoxyestrone. 2-Hydroxyestrone + S-Adenosyl-L-methionine <=> 2-Methoxyestrone + S-Adenosyl-L-homocysteine (R04762, EC 2.1.1.6). Catalysed by catechol O-methyltransferase: COMT (118252987).
* 2-Methoxyestrone => 2-Methoxyestrone 3-glucuronide. 2-Methoxyestrone + UDP-glucuronate <=> 2-Methoxyestrone 3-glucuronide + UDP (R04353, EC 2.4.1.17). Catalysed by glucuronosyltransferase: 118243138, 118243162, 118243164, 118243165, 118247811, 118259196, 126913347.
* Estrone => 16alpha-Hydroxyestrone. Estrone + H+ + Oxygen + NADPH <=> 16alpha-Hydroxyestrone + NADP+ + H2O (R02356, EC 1.14.14.1). Catalysed by cytochrome P450 family 3 subfamily A: 118249116, 118249123.
* Estrone => Estrone glucuronide. Estrone + UDP-glucuronate <=> Estrone glucuronide + UDP (R02358, EC 2.4.1.17). Catalysed by glucuronosyltransferase: 118243138, 118243162, 118243164, 118243165, 118247811, 118259196, 126913347.
* Estradiol-17beta <=> Estrone. Estradiol-17beta + NADP+ <=> Estrone + NADPH + H+ (R02353, EC 1.1.1.62). Catalysed by 17beta-estradiol 17-dehydrogenase: HSD17B1; 17beta-estradiol 17-dehydrogenase / very-long-chain 3-oxoacyl-CoA reductase: HSD17B12; 17beta-estradiol 17-dehydrogenase / 3alpha(17beta)-hydroxysteroid dehydrogenase (NAD+): HSD17B2; 17beta-estradiol 17-dehydrogenase / 3beta-hydroxysteroid 3-dehydrogenase: HSD17B7.
* Estradiol-17beta => 2-Hydroxyestradiol. Estradiol-17beta + H+ + Oxygen + NADH <=> 2-Hydroxyestradiol + NAD+ + H2O (R03088, EC 1.14.14.1). Catalysed by cytochrome P450 family 1 subfamily B1: 118256369.
* 2-Hydroxyestradiol => 2-Methoxy-17beta-estradiol. 2-Hydroxyestradiol + S-Adenosyl-L-methionine <=> 2-Methoxy-17beta-estradiol + S-Adenosyl-L-homocysteine (R04764, EC 2.1.1.6). Catalysed by catechol O-methyltransferase: COMT.
* 2-Methoxy-17beta-estradiol => 2-Methoxy-estradiol-17beta 3-glucuronide. 2-Methoxy-17beta-estradiol + UDP-glucuronate <=> 2-Methoxy-estradiol-17beta 3-glucuronide + UDP (R04354, EC 2.4.1.17). Catalysed by glucuronosyltransferase: 118243138, 118243162, 118243164, 118243165, 118247811, 118259196, 126913347.
* Estriol <=> 16alpha-Hydroxyestrone. Estriol + NAD+ <=> 16alpha-Hydroxyestrone + NADH + H+ (R04681, EC 1.1.1.62). Catalysed by 17beta-estradiol 17-dehydrogenase: HSD17B1; 17beta-estradiol 17-dehydrogenase / very-long-chain 3-oxoacyl-CoA reductase: HSD17B12; 17beta-estradiol 17-dehydrogenase / 3alpha(17beta)-hydroxysteroid dehydrogenase (NAD+): HSD17B2; 17beta-estradiol 17-dehydrogenase / 3beta-hydroxysteroid 3-dehydrogenase: HSD17B7.
* Estriol <=> 16alpha-Hydroxyestrone. Estriol + NADP+ <=> 16alpha-Hydroxyestrone + NADPH + H+ (R04682, EC 1.1.1.62). Catalysed by 17beta-estradiol 17-dehydrogenase: HSD17B1; 17beta-estradiol 17-dehydrogenase / very-long-chain 3-oxoacyl-CoA reductase: HSD17B12; 17beta-estradiol 17-dehydrogenase / 3alpha(17beta)-hydroxysteroid dehydrogenase (NAD+): HSD17B2; 17beta-estradiol 17-dehydrogenase / 3beta-hydroxysteroid 3-dehydrogenase: HSD17B7.
* Estriol => 16-Glucuronide-estriol. UDP-glucuronate + Estriol <=> UDP + 16-Glucuronide-estriol (R04683, EC 2.4.1.17). Catalysed by glucuronosyltransferase: 118243138, 118243162, 118243164, 118243165, 118247811, 118259196, 126913347.
* Estradiol-17beta => 2-Hydroxyestradiol. Estradiol-17beta + H+ + Oxygen + NADPH <=> 2-Hydroxyestradiol + NADP+ + H2O (R03090, EC 1.14.14.1). Catalysed by cytochrome P450 family 1 subfamily B1: 118256369.
* Estradiol-17beta => Estradiol-17beta 3-glucuronide. Estradiol-17beta + UDP-glucuronate <=> Estradiol-17beta 3-glucuronide + UDP (R03091, EC 2.4.1.17). Catalysed by glucuronosyltransferase: 118243138, 118243162, 118243164, 118243165, 118247811, 118259196, 126913347.
* Testosterone => Testosterone glucuronide. Testosterone + UDP-glucuronate <=> Testosterone glucuronide + UDP (R02502, EC 2.4.1.17). Catalysed by glucuronosyltransferase: 118243138, 118243162, 118243164, 118243165, 118247811, 118259196, 126913347.
* Dehydroepiandrosterone <=> 16alpha-Hydroxydehydroepiandrosterone. Dehydroepiandrosterone + H+ + Oxygen + NADPH <=> 16alpha-Hydroxydehydroepiandrosterone + NADP+ + H2O (R03408, EC 1.14.14.1). Catalysed by cytochrome P450 family 2 subfamily C: 118243351, 118255579; cytochrome P450 family 2 subfamily D: 118246669; cytochrome P450 family 3 subfamily A: 118249116, 118249123.
* 16alpha-Hydroxydehydroepiandrosterone => 16alpha-Hydroxyandrost-4-ene-3,17-dione. 16alpha-Hydroxyandrost-4-ene-3,17-dione + H+ + NADH <=> 16alpha-Hydroxydehydroepiandrosterone + NAD+ (R04678, EC 1.1.1.145, 5.3.3.1). Catalysed by 3beta-hydroxy-Delta5-steroid dehydrogenase / steroid Delta-isomerase: HSD3B1.
* Dehydroepiandrosterone => 7alpha-Hydroxydehydroepiandrosterone. Dehydroepiandrosterone + Oxygen + [Reduced NADPH---hemoprotein reductase] <=> 7alpha-Hydroxydehydroepiandrosterone + [Oxidized NADPH---hemoprotein reductase] + H2O (R08961, EC 1.14.14.23). Catalysed by cholesterol 7alpha-monooxygenase: 118251277.
* Aldosterone => 11beta,21-Dihydroxy-3,20-oxo-5beta-pregnan-18-al. 11beta,21-Dihydroxy-3,20-oxo-5beta-pregnan-18-al + NADP+ <=> Aldosterone + NADPH + H+ (R03713, EC 1.3.1.3). Catalysed by 3-oxo-5-beta-steroid 4-dehydrogenase: AKR1D1.
* Cortisone => 17alpha,21-Dihydroxy-5beta-pregnane-3,11,20-trione. 17alpha,21-Dihydroxy-5beta-pregnane-3,11,20-trione + NADP+ <=> Cortisone + NADPH + H+ (R02893, EC 1.3.1.3). Catalysed by 3-oxo-5-beta-steroid 4-dehydrogenase: AKR1D1.
* Tetrahydrocorticosterone => 3alpha,21-Dihydroxy-5beta-pregnane-11,20-dione. Tetrahydrocorticosterone + NADP+ <=> 3alpha,21-Dihydroxy-5beta-pregnane-11,20-dione + NADPH + H+ (R04840, EC 1.1.1.146). Catalysed by corticosteroid 11-beta-dehydrogenase isozyme 1: 118255270, 118255421, HSD11B1L.

Other genes on the map
* DHRS11 (118255160): dehydrogenase/reductase SDR family member 11 [K22970; EC 1.1.1.62, 1.1.1.270]

Name of this pathway: Steroid hormone biosynthesis - Cygnus atratus (black swan)
KEGG pathway cata00140
Class: Metabolism > Lipid metabolism

Steroid hormones derived from cholesterol are a class of biologically active compounds in vertebrates. The cholesterol side-chain cleavage enzyme CYP11A1 catalyzes conversion of cholesterol, a C27 compound, to the first C21 steroid, pregnenolone, which is converted by a bifunctional enzyme complex to the gestagen hormone, progesterone. Pregnenolone and progesterone are the starting materials for the three groups of steroids: C21 steroids of glucocorticoids and mineralocorticoids, C19 steroids of androgens, and C18 steroids of estrogens. (i) Progesterone is converted by hydroxylations at carbons 21 and 11 to corticosterone, which is further modified by hydroxylation and oxydoreduction at carbon 18 to yield aldosterone, a mineralcorticoid. Cortisol, the main glucocorticoid, is formed from 17alpha-hydroxyprogesterone with 11-deoxycortisol as an intermediate. (ii) Male hormone testosterone is formed from pregnenolone by two pathways, delta5 pathway via dehydroepiandrosterone and delta4 pathway via androstenedione. The enzyme CYP17A1 is responsible for the 17,20 lyase and 17alpha-hydroxylase activities in respective pathways. (iii) Female hormones estrone and estradiol are formed from testosterone and 4-androstene-3,17-dione by oxidative removal of the C19 methyl group and subsequent aromatization of ring A. In addition to these three groups, recent studies show that there is another group, termed neurosteroids, synthesized in the brain rather than the peripheral endocrine gland.

Modules complete in this genome
* Steroid hormone biosynthesis, cholesterol => pregnenolone => progesterone (M00107)
* C19/C18-Steroid hormone biosynthesis, pregnenolone => androstenedione => estrone (M00110)
* C19-Steroid hormone biosynthesis, pregnenolone => testosterone => dihydrotestosterone (M00976)
